# Protein modification > glycosylation > N-linked glycosylation > dolichol-phosphate biosynthesis > cis-prenyltransferase (LEW1)

Organism: Cenchrus purpureus
Source: MapMan bin assignment (PLAZA 5.0)

Genes assigned to this bin (7):
GWHGAORA026573 GWHGAORA058727 GWHGAORA054931 GWHGAORA015748 GWHGAORA058736 GWHGAORA054923 GWHGAORA026575

Identifier: 18.1.1.1.3
Parent bin: Protein modification > glycosylation > N-linked glycosylation > dolichol-phosphate biosynthesis
